Nitrogen metabolism - Mesorhizobium mediterraneum
KEGG pathway mmei00910
Organism: Mesorhizobium mediterraneum (Prokaryotes > Bacteria > Alphaproteobacteria > Mesorhizobium)
Genes are placed on KEGG's reference pathway by orthology. The organism may not use every step.
Class: Metabolism > Energy metabolism

The biological process of the nitrogen cycle is a complex interplay among different microorganisms catalyzing different reactions, where nitrogen is found in various oxidation states ranging from +5 in nitrate to -3 in ammonia. The core nitrogen cycle involves four reduction pathways and two oxidation pathways. Nitrogen fixation is the process of reducing atmospheric molecular nitrogen to ammonia, a biologically useful reduced form incorporated into amino acids and other vital compounds. The ability of fixing atmospheric nitrogen by the nitrogenase enzyme complex is present in restricted prokaryotes (diazotrophs). The other reduction pathways are assimilatory nitrate reduction and dissimilatory nitrate reduction both for conversion to ammonia, and denitrification. Denitrification is a respiration in which nitrate or nitrite is reduced as a terminal electron acceptor under low oxygen or anoxic conditions, producing gaseous nitrogen compounds (N2, NO and N2O) to the atmosphere. The two oxidation pathways are nitrification and anaerobic ammonium oxidation (anammox). Nitrification is the oxidation of ammonia (NH3) with oxygen into nitrite followed by the oxidation of nitrite into nitrate. The first step is performed by ammonia-oxidizing microorganisms (e.g., Nitrosomonas and Nitrosococcus) and the second step by nitrite-oxidizing microorganisms (e.g., Nitrobacter). Anammox is a biochemical process of oxidizing ammonium (NH4+) into dinitrogen gas (N2) using nitrite as an electron acceptor. It occurs in the anammoxosome, a membrane bound compartment inside the cytoplasm, of anammox bacteria (e.g., Planctomycetes).

Assimilatory nitrate reduction, nitrate => ammonia (module M00531, complete in this genome):
Step 1: Nitrate <=> Nitrite. Nitrite + Acceptor + H2O <=> Nitrate + Reduced acceptor (R00798, EC 1.7.99.-). Catalysed by assimilatory nitrate reductase catalytic subunit: LRP31_01275.
Step 2: Nitrite => Ammonia. Ammonia + 3 NAD+ + 2 H2O <=> Nitrite + 3 NADH + 3 H+ (R00787, EC 1.7.1.4). Catalysed by nitrite reductase [NAD(P)H] small subunit: nirD (LRP31_01280); nitrite reductase [NAD(P)H] large subunit: nirB (LRP31_01285). Alternatively: Ammonia + 3 NADP+ + 2 H2O <=> Nitrite + 3 NADPH + 3 H+ (R00789, EC 1.7.1.4). Catalysed by nitrite reductase [NAD(P)H] small subunit: nirD; nitrite reductase [NAD(P)H] large subunit: nirB.

Further reactions:
  Nitrogen => Ammonia. 16 ATP + Nitrogen + 8 Reduced ferredoxin + 8 H+ + 16 H2O <=> 16 Orthophosphate + 16 ADP + 8 Oxidized ferredoxin + 2 Ammonia + Hydrogen (R05185, EC 1.18.6.1). Catalysed by nitrogenase molybdenum-iron protein alpha chain: nifD (LRP31_09825); nitrogenase iron protein NifH: nifH (LRP31_09820); nitrogenase molybdenum-iron protein beta chain: nifK (LRP31_09830).
  Nitrite => Nitric oxide. Nitric oxide + H2O + Ferricytochrome c <=> Nitrite + Ferrocytochrome c + H+ (R00783, EC 1.7.2.1). Catalysed by nitrite reductase (NO-forming): nirK (LRP31_13680).
  Nitrite => Nitric oxide. Nitric oxide + H2O + Oxidized azurin <=> Nitrite + Reduced azurin + H+ (R00785, EC 1.7.2.1). Catalysed by nitrite reductase (NO-forming): nirK.
  Ammonia => L-Glutamine. ATP + L-Glutamate + Ammonia <=> ADP + Orthophosphate + L-Glutamine (R00253, EC 6.3.1.2). Catalysed by glutamine synthetase: LRP31_01570, LRP31_04935, LRP31_11550, LRP31_14445, glnA (LRP31_22130), LRP31_22145, LRP31_24385, LRP31_31810.
  L-Glutamate <=> Ammonia. L-Glutamate + NAD+ + H2O <=> 2-Oxoglutarate + Ammonia + NADH + H+ (R00243, EC 1.4.1.2). Catalysed by glutamate dehydrogenase: LRP31_05400.
  L-Glutamate <=> Ammonia. L-Glutamate + NADP+ + H2O <=> 2-Oxoglutarate + Ammonia + NADPH + H+ (R00248, EC 1.4.1.13). Catalysed by glutamate synthase (NADPH) large chain: gltB (LRP31_11725); glutamate synthase (NADPH) small chain: LRP31_09445, LRP31_11730.
  L-Glutamine => L-Glutamate. 2 L-Glutamate + NADP+ <=> L-Glutamine + 2-Oxoglutarate + NADPH + H+ (R00114, EC 1.4.1.13). Catalysed by glutamate synthase (NADPH) large chain: gltB; glutamate synthase (NADPH) small chain: LRP31_09445, LRP31_11730.
  CO2 => HCO3-. HCO3- + H+ <=> CO2 + H2O (R10092, EC 4.2.1.1). Catalysed by carbonic anhydrase: LRP31_05300; carbonic anhydrase: LRP31_09810.
  Nitrile => Ammonia. Nitrile + 2 H2O <=> Carboxylate + Ammonia (R00540, EC 3.5.5.1). Catalysed by nitrilase: LRP31_00470.

Other genes on the map:
  LRP31_01290: NarK/NasA family nitrate transporter [K02575]
  LRP31_01310: ABC transporter substrate-binding protein [K15576]
  ntrB (LRP31_01305): nitrate ABC transporter permease [K15577]
  LRP31_01300: ABC transporter ATP-binding protein [K15578; EC 7.3.2.4]

Modules complete in this genome:
  Assimilatory nitrate reduction, nitrate => ammonia (M00531)
  Nitrogen fixation, nitrogen => ammonia (M00175)
